Cationic antimicrobial peptide (CAMP) resistance - Bartonella apis
KEGG pathway bapi01503
Organism: Bartonella apis (Prokaryotes > Bacteria > Alphaproteobacteria > Bartonella)
Projected from a reference pathway through KEGG orthologs, so not all of it need apply to this organism.
Class: Human Diseases > Drug resistance: antimicrobial

Cationic antimicrobial peptides (CAMPs) play an important role in host defense against microbial infection and are key components of the innate immune response. These are found among all classes of life ranging from prokaryotes to humans. In addition to the natural peptides, thousands of synthetic variants have been produced. CAMPs weaken the integrity of the bacterial inner and outer membranes and subsequently kill bacterial cells. On the other hand, bacteria have developed a number of mechanisms against CAMPs. These resistance mechanisms include decreased affinity to CAMPs by substitution of anionic cell surface constituents with cationic molecules; biosynthesis and crosslinking of cell envelope components; external trapping mechanisms that bind or neutralize the CAMPs by direct secretion of proteins, or the release of CAMPs binding molecules from the host cell surface; membrane efflux pumps; and production of peptidases.

Interactions and regulation (reference wiring, genes placed by orthology):
  Polymyxin B (INN)/Colistin (INN) activates BBC0122_004440 [parS].
  BBC0122_016930 [acrA]/BBC0122_016990 [acrA] binds BBC0122_016920 [acrB]/BBC0122_016980 [acrB].
  The complex of BBC0122_016930 [acrA]/BBC0122_016990 [acrA] + BBC0122_016920 [acrB]/BBC0122_016980 [acrB] binds BBC0122_014270 [tolC]/BBC0122_018550 [tolC].
  BBC0122_010000 [lpxA] activates KDO2-lipid A.

Genes:
  BBC0122_004440: sensor histidine kinase RstB, two-component system [K18072; EC 2.7.13.3]
  BBC0122_006220: phosphatidylethanolamine:Kdo2-lipid A phosphoethanolamine transferase [K03760; EC 2.7.8.43]
  BBC0122_011050: N-acetylmuramoyl-L-alanine amidase [K01448; EC 3.5.1.28]
  BBC0122_000770: Lipoprotein-anchoring transpeptidase ErfK/SrfK [K19236]
  BBC0122_002160: Lipoprotein-anchoring transpeptidase ErfK/SrfK [K19236]
  BBC0122_007470: Lipoprotein-anchoring transpeptidase ErfK/SrfK [K19236]
  BBC0122_016490: Lipoprotein-anchoring transpeptidase ErfK/SrfK [K19236]
  BBC0122_007700: serine protease Do [K04771; EC 3.4.21.107]
  BBC0122_010160: serine protease Do [K04771; EC 3.4.21.107]
  BBC0122_016930: membrane fusion protein, multidrug efflux system [K03585]
  BBC0122_016990: RND family efflux transporter, MFP subunit [K03585]
  BBC0122_016920: multidrug efflux pump [K18138]
  BBC0122_016980: hydrophobic/amphiphilic exporter-1, HAE1 family [K18138]
  BBC0122_014270: outer membrane protein [K12340]
  BBC0122_018550: Outer membrane protein TolC [K12340]
  BBC0122_010000: acyl-[acyl-carrier-protein]--UDP-N-acetylglucosamine O-acyltransferase [K00677; EC 2.3.1.129]
  BBC0122_012060: phosphatidylglycerol lysyltransferase [K14205; EC 2.3.2.3]
